GMP biosynthesis in Aporhodopirellula rubra

Class: Purine metabolism. Proteins placed by automatic annotation (unreviewed entries).

Sub-pathway: GMP from XMP (L-Gln route)
Step 1 of 1: GMP synthase (glutamine-hydrolyzing) (EC 6.3.5.2). Genes: guaA (FHS27_002295, A0A7W5DXS1)
  XMP + L-glutamine + ATP + H2O = GMP + L-glutamate + AMP + diphosphate + 2 H(+) [RHEA:11680]
